N(7)-methylguanine-tRNA biosynthesis in Desulfosporosinus hippei DSM 8344

Class: tRNA modification. Proteins placed by automatic annotation (unreviewed entries).

Member: tRNA (guanine(46)-N(7))-methyltransferase (EC 2.1.1.33). Genes: trmB (SAMN05443529_10517, A0A1G7W3G2)
  guanosine(46) in tRNA + S-adenosyl-L-methionine = N(7)-methylguanosine(46) in tRNA + S-adenosyl-L-homocysteine [RHEA:42708]
